Valine, leucine and isoleucine degradation - Thermotoga petrophila RKU-10
KEGG pathway tnp00280
Organism: Thermotoga petrophila RKU-10 (Prokaryotes > Bacteria > Thermotogota > Thermotoga)
The steps and any description are KEGG's general ones. This genome's genes are matched to them by orthology.
Class: Metabolism > Amino acid metabolism

Reactions
* L-Leucine <=> 4-Methyl-2-oxopentanoate. L-Leucine + 2-Oxoglutarate <=> 4-Methyl-2-oxopentanoate + L-Glutamate (R01090, EC 2.6.1.42). Catalysed by branched-chain amino acid aminotransferase: Tnap_0096.
* Enzyme N6-(dihydrolipoyl)lysine => Enzyme N6-(lipoyl)lysine. Enzyme N6-(dihydrolipoyl)lysine + NAD+ <=> Enzyme N6-(lipoyl)lysine + NADH + H+ (R07618, EC 1.8.1.4). Catalysed by dihydrolipoyl dehydrogenase: Tnap_0180.
* L-Valine <=> 3-Methyl-2-oxobutanoic acid. L-Valine + 2-Oxoglutarate <=> 3-Methyl-2-oxobutanoic acid + L-Glutamate (R01214, EC 2.6.1.42). Catalysed by branched-chain amino acid aminotransferase: Tnap_0096.
* L-Isoleucine <=> (S)-3-Methyl-2-oxopentanoic acid. L-Isoleucine + 2-Oxoglutarate <=> (S)-3-Methyl-2-oxopentanoic acid + L-Glutamate (R02199, EC 2.6.1.42). Catalysed by branched-chain amino acid aminotransferase: Tnap_0096.
